Acarbose and validamycin biosynthesis - Pectobacterium sinaloense
KEGG pathway psia00525
Organism: Pectobacterium sinaloense (Prokaryotes > Bacteria > Enterobacteria > Pectobacterium)
The steps and any description are KEGG's general ones. This genome's genes are matched to them by orthology.
Only part of this genome's gene assignments is listed here.
Class: Metabolism > Biosynthesis of other secondary metabolites

[Reactions]
- dTDP-glucose => dTDP-4-oxo-6-deoxy-D-glucose. dTDP-glucose <=> dTDP-4-oxo-6-deoxy-D-glucose + H2O (R06513, EC 4.2.1.46). Catalysed by dTDP-glucose 4,6-dehydratase: rffG (ACSJGL_19615).
